Pathway: Peptidoglycan biosynthesis - Chryseobacterium joostei
KEGG pathway cjt00550
Organism: Chryseobacterium joostei (Prokaryotes > Bacteria > Bacteroidota > Chryseobacterium)
Projected from a reference pathway through KEGG orthologs, so not all of it need apply to this organism.
Class: Metabolism > Glycan biosynthesis and metabolism

Peptidoglycan is a macromolecule made of long aminosugar strands cross-linked by short peptides. It forms the cell wall in bacteria surrounding the cytoplasmic membrane. The glycan strands are typically comprised of repeating N-acetylglucosamine (GlcNAc) and N-acetylmuramic acid (MurNAc) disaccharides. Each MurNAc is linked to a peptide of three to five amino acid residues. Disaccharide subunits are first assembled on the cytoplasmic side of the bacterial membrane on a polyisoprenoid anchor (lipid I and II). Polymerization of disaccharide subunits by transglycosylases and cross-linking of glycan strands by transpeptidases occur on the other side of the membrane. Bacterial cell wall biosynthesis inhibitors form a major class of antibiotics.

[Reactions]
- UDP-N-acetyl-alpha-D-glucosamine => UDP-N-acetyl-3-(1-carboxyvinyl)-D-glucosamine. Phosphoenolpyruvate + UDP-N-acetyl-alpha-D-glucosamine <=> UDP-N-acetyl-3-(1-carboxyvinyl)-D-glucosamine + Orthophosphate (R00660, EC 2.5.1.7). Catalysed by UDP-N-acetylglucosamine 1-carboxyvinyltransferase: murA (EG359_10495).
- UDP-N-acetyl-3-(1-carboxyvinyl)-D-glucosamine => UDP-N-acetylmuramate. UDP-N-acetylmuramate + NAD+ <=> UDP-N-acetyl-3-(1-carboxyvinyl)-D-glucosamine + NADH + H+ (R03191, EC 1.3.1.98). Catalysed by UDP-N-acetylmuramate dehydrogenase: EG359_10565.
- UDP-N-acetylmuramate => UDP-N-acetylmuramoyl-L-alanine. ATP + UDP-N-acetylmuramate + L-Alanine <=> ADP + Orthophosphate + UDP-N-acetylmuramoyl-L-alanine (R03193, EC 6.3.2.8). Catalysed by UDP-N-acetylmuramate--alanine ligase: EG359_14260.
- UDP-N-acetylmuramoyl-L-alanine => UDP-N-acetylmuramoyl-L-alanyl-D-glutamate. ATP + UDP-N-acetylmuramoyl-L-alanine + D-Glutamate <=> ADP + Orthophosphate + UDP-N-acetylmuramoyl-L-alanyl-D-glutamate (R02783, EC 6.3.2.9). Catalysed by UDP-N-acetylmuramoylalanine--D-glutamate ligase: murD (EG359_14245).
- UDP-N-acetylmuramoyl-L-alanyl-gamma-D-glutamyl-L-lysine + D-Alanyl-D-alanine => UDPMurNAc(oyl-L-Ala-D-gamma-Glu-L-Lys-D-Ala-D-Ala). ATP + UDP-N-acetylmuramoyl-L-alanyl-gamma-D-glutamyl-L-lysine + D-Alanyl-D-alanine <=> ADP + Orthophosphate + UDPMurNAc(oyl-L-Ala-D-gamma-Glu-L-Lys-D-Ala-D-Ala) (R04573, EC 6.3.2.10). Catalysed by Alr-MurF fusion protein: EG359_14710; UDP-N-acetylmuramoyl-tripeptide--D-alanyl-D-alanine ligase: murF (EG359_07990).
- UDPMurNAc(oyl-L-Ala-D-gamma-Glu-L-Lys-D-Ala-D-Ala) + di-trans,poly-cis-Undecaprenyl phosphate => MurAc(oyl-L-Ala-D-gamma-Glu-L-Lys-D-Ala-D-Ala)-diphospho-undecaprenol. UDPMurNAc(oyl-L-Ala-D-gamma-Glu-L-Lys-D-Ala-D-Ala) + di-trans,poly-cis-Undecaprenyl phosphate <=> UMP + MurAc(oyl-L-Ala-D-gamma-Glu-L-Lys-D-Ala-D-Ala)-diphospho-undecaprenol (R05629, EC 2.7.8.13). Catalysed by phospho-N-acetylmuramoyl-pentapeptide-transferase: EG359_14240.
- MurAc(oyl-L-Ala-D-gamma-Glu-L-Lys-D-Ala-D-Ala)-diphospho-undecaprenol => Undecaprenyl-diphospho-N-acetylmuramoyl-(N-acetylglucosamine)-L-alanyl-gamma-D-glutamyl-L-lysyl-D-alanyl-D-alanine. MurAc(oyl-L-Ala-D-gamma-Glu-L-Lys-D-Ala-D-Ala)-diphospho-undecaprenol + UDP-N-acetyl-alpha-D-glucosamine <=> Undecaprenyl-diphospho-N-acetylmuramoyl-(N-acetylglucosamine)-L-alanyl-gamma-D-glutamyl-L-lysyl-D-alanyl-D-alanine + UDP (R05662, EC 2.4.1.227). Catalysed by UDP-N-acetylglucosamine--N-acetylmuramyl-(pentapeptide) pyrophosphoryl-undecaprenol N-acetylglucosamine transferase: murG (EG359_14255).
- UDP-N-acetylmuramoyl-L-alanyl-D-glutamate => UDP-N-acetylmuramoyl-L-alanyl-gamma-D-glutamyl-meso-2,6-diaminopimelate. ATP + UDP-N-acetylmuramoyl-L-alanyl-D-glutamate + meso-2,6-Diaminoheptanedioate <=> ADP + Orthophosphate + UDP-N-acetylmuramoyl-L-alanyl-gamma-D-glutamyl-meso-2,6-diaminopimelate (R02788, EC 6.3.2.13). Catalysed by UDP-N-acetylmuramoyl-L-alanyl-D-glutamate--2,6-diaminopimelate ligase: EG359_14235.
- UDP-N-acetylmuramoyl-L-alanyl-gamma-D-glutamyl-meso-2,6-diaminopimelate + D-Alanyl-D-alanine => UDP-N-acetylmuramoyl-L-alanyl-D-glutamyl-6-carboxy-L-lysyl-D-alanyl-D-alanine. ATP + UDP-N-acetylmuramoyl-L-alanyl-gamma-D-glutamyl-meso-2,6-diaminopimelate + D-Alanyl-D-alanine <=> ADP + Orthophosphate + UDP-N-acetylmuramoyl-L-alanyl-D-glutamyl-6-carboxy-L-lysyl-D-alanyl-D-alanine (R04617, EC 6.3.2.10). Catalysed by Alr-MurF fusion protein: EG359_14710; UDP-N-acetylmuramoyl-tripeptide--D-alanyl-D-alanine ligase: murF.
- UDP-N-acetylmuramoyl-L-alanyl-D-glutamyl-6-carboxy-L-lysyl-D-alanyl-D-alanine + di-trans,poly-cis-Undecaprenyl phosphate => Undecaprenyl-diphospho-N-acetylmuramoyl-L-alanyl-D-glutamyl-meso-2,6-diaminopimeloyl-D-alanyl-D-alanine. UDP-N-acetylmuramoyl-L-alanyl-D-glutamyl-6-carboxy-L-lysyl-D-alanyl-D-alanine + di-trans,poly-cis-Undecaprenyl phosphate <=> UMP + Undecaprenyl-diphospho-N-acetylmuramoyl-L-alanyl-D-glutamyl-meso-2,6-diaminopimeloyl-D-alanyl-D-alanine (R05630, EC 2.7.8.13). Catalysed by phospho-N-acetylmuramoyl-pentapeptide-transferase: EG359_14240.
- Undecaprenyl-diphospho-N-acetylmuramoyl-L-alanyl-D-glutamyl-meso-2,6-diaminopimeloyl-D-alanyl-D-alanine => Undecaprenyl-diphospho-N-acetylmuramoyl-(N-acetylglucosamine)-L-alanyl-D-glutamyl-meso-2,6-diaminopimeloyl-D-alanyl-D-alanine. Undecaprenyl-diphospho-N-acetylmuramoyl-L-alanyl-D-glutamyl-meso-2,6-diaminopimeloyl-D-alanyl-D-alanine + UDP-N-acetyl-alpha-D-glucosamine <=> Undecaprenyl-diphospho-N-acetylmuramoyl-(N-acetylglucosamine)-L-alanyl-D-glutamyl-meso-2,6-diaminopimeloyl-D-alanyl-D-alanine + UDP (R05032, EC 2.4.1.227). Catalysed by UDP-N-acetylglucosamine--N-acetylmuramyl-(pentapeptide) pyrophosphoryl-undecaprenol N-acetylglucosamine transferase: murG.
- UDP-N-acetyl-3-(1-carboxyvinyl)-D-glucosamine => UDP-N-acetylmuramate. UDP-N-acetylmuramate + NADP+ <=> UDP-N-acetyl-3-(1-carboxyvinyl)-D-glucosamine + NADPH + H+ (R03192, EC 1.3.1.98). Catalysed by UDP-N-acetylmuramate dehydrogenase: EG359_10565.
- D-Alanine <=> D-Alanyl-D-alanine. ATP + 2 D-Alanine <=> ADP + Orthophosphate + D-Alanyl-D-alanine (R01150, EC 6.3.2.4). Catalysed by D-alanine-D-alanine ligase: EG359_18340.
- trans,trans-Farnesyl diphosphate => di-trans,poly-cis-Undecaprenyl diphosphate. trans,trans-Farnesyl diphosphate + 8 Isopentenyl diphosphate <=> di-trans,poly-cis-Undecaprenyl diphosphate + 8 Diphosphate (R06447, EC 2.5.1.31). Catalysed by undecaprenyl diphosphate synthase: EG359_12925.
- di-trans,poly-cis-Undecaprenyl diphosphate => di-trans,poly-cis-Undecaprenyl phosphate. di-trans,poly-cis-Undecaprenyl diphosphate + H2O <=> di-trans,poly-cis-Undecaprenyl phosphate + Orthophosphate (R05627, EC 3.6.1.27). Catalysed by undecaprenyl-diphosphatase: EG359_21670; undecaprenyl-diphosphatase: EG359_00325.

[Other genes on the map]
- dacB (EG359_04535): D-alanyl-D-alanine carboxypeptidase/D-alanyl-D-alanine-endopeptidase [K07259; EC 3.4.16.4, 3.4.21.-]
- EG359_05685: monofunctional biosynthetic peptidoglycan transglycosylase [K03814; EC 2.4.99.28]
- EG359_14230: PASTA domain-containing protein [K03587; EC 3.4.16.4]
- EG359_14250: FtsW/RodA/SpoVE family cell cycle protein [K03588; EC 2.4.99.28]
- EG359_15495: peptidoglycan glycosyltransferase [K05366; EC 2.4.99.28, 3.4.16.4]
- EG359_15570: peptidoglycan glycosyltransferase [K05515; EC 3.4.16.4]
- EG359_15575: rod shape-determining protein RodA [K05837; EC 2.4.99.28]
- dacB (EG359_21905): D-alanyl-D-alanine carboxypeptidase/D-alanyl-D-alanine-endopeptidase [K07259; EC 3.4.16.4, 3.4.21.-]

[Compounds on the reference map, across all species]
UDP-N-acetyl-alpha-D-glucosamine; D-Alanine; trans,trans-Farnesyl diphosphate; UDP-N-acetylmuramoyl-L-alanyl-D-glutamate; D-Alanyl-D-alanine; UDP-N-acetylmuramate; UDP-N-acetylmuramoyl-L-alanine; di-trans,poly-cis-Undecaprenyl diphosphate; UDP-N-acetyl-3-(1-carboxyvinyl)-D-glucosamine; UDPMurNAc(oyl-L-Ala-D-gamma-Glu-L-Lys-D-Ala-D-Ala); MurAc(oyl-L-Ala-D-gamma-Glu-L-Lys-D-Ala-D-Ala)-diphospho-undecaprenol; UDP-N-acetylmuramoyl-L-alanyl-gamma-D-glutamyl-meso-2,6-diaminopimelate; UDP-N-acetylmuramoyl-L-alanyl-D-glutamyl-6-carboxy-L-lysyl-D-alanyl-D-alanine; UDP-N-acetylmuramoyl-L-alanyl-gamma-D-glutamyl-L-lysine; Undecaprenyl-diphospho-N-acetylmuramoyl-(N-acetylglucosamine)-L-alanyl-gamma-D-glutamyl-L-lysyl-D-alanyl-D-alanine; Undecaprenyl-diphospho-N-acetylmuramoyl-(N-acetylglucosamine)-L-alanyl-D-isoglutaminyl-L-lysyl-D-alanyl-D-alanine; Undecaprenyl-diphospho-N-acetylmuramoyl-(N-acetylglucosamine)-L-alanyl-D-isoglutaminyl-L-lysyl-(glycyl)5-D-alanyl-D-alanine; Crosslinked peptidoglycan; Undecaprenyl-diphospho-N-acetylmuramoyl-L-alanyl-D-glutamyl-meso-2,6-diaminopimeloyl-D-alanyl-D-alanine; Undecaprenyl-diphospho-N-acetylmuramoyl-(N-acetylglucosamine)-L-alanyl-D-glutamyl-meso-2,6-diaminopimeloyl-D-alanyl-D-alanine; Undecaprenyl-diphospho-N-acetylmuramoyl-(N-acetylglucosamine)-L-alanyl-D-isoglutaminyl-L-lysyl-(glycyl)-D-alanyl-D-alanine; Undecaprenyl-diphospho-N-acetylmuramoyl-(N-acetylglucosamine)-L-alanyl-D-isoglutaminyl-L-lysyl-(glycyl)3-D-alanyl-D-alanine; Undecaprenyl-diphospho-N-acetylmuramoyl-(N-acetylglucosamine)-L-alanyl-gamma-D-glutamyl-L-lysyl-(L-alanyl-L-alanyl)-D-alanyl-D-alanine; Undecaprenyl-diphospho-N-acetylmuramoyl-(N-acetylglucosamine)-L-alanyl-gamma-D-glutamyl-L-lysyl-(L-alanyl)-D-alanyl-D-alanine; di-trans,poly-cis-Undecaprenyl phosphate; di-trans,poly-cis-Undecaprenol; UDP-N-acetyl-alpha-D-muramoyl-L-alanyl-L-glutamate

[Related pathways]
- D-Amino acid metabolism; Amino sugar and nucleotide sugar metabolism; Terpenoid backbone biosynthesis
